Organism: Modestobacter roseus. Proteins placed by automatic annotation (unreviewed entries).

Sub-pathway: GMP from XMP (L-Gln route)
Step 1 of 1: GMP synthase (glutamine-hydrolyzing) (EC 6.3.5.2). Genes: guaA (JD78_02848, A0A562IU71)
  XMP + L-glutamine + ATP + H2O = GMP + L-glutamate + AMP + diphosphate + 2 H(+) [RHEA:11680]

Pathway: GMP biosynthesis (purine metabolism) in Modestobacter roseus.
